Organism: Vibrio casei. Proteins placed by automatic annotation (unreviewed entries).

Sub-pathway: isocitrate from oxaloacetate
Step 1 of 2: citrate synthase (unknown stereospecificity) (EC 2.3.3.16); citrate (Si)-synthase (EC 2.3.3.1). Genes: CIK83_04150 (A0A368LLU2)
  oxaloacetate + acetyl-CoA + H2O = citrate + CoA + H(+) [RHEA:16845]
Step 1 of 2: citrate synthase (unknown stereospecificity) (EC 2.3.3.16); citrate (Si)-synthase (EC 2.3.3.1); 2-methylcitrate synthase (EC 2.3.3.5). Genes: CIK83_05240 (A0A368LMK0)
  oxaloacetate + acetyl-CoA + H2O = citrate + CoA + H(+) [RHEA:16845]
  propanoyl-CoA + oxaloacetate + H2O = (2S,3S)-2-methylcitrate + CoA + H(+) [RHEA:23780]
Step 2 of 2: aconitate hydratase (EC 4.2.1.3); 2-methylisocitrate dehydratase (EC 4.2.1.99). Genes: acnB (CIK83_02255, A0A368LKZ5)
  citrate = D-threo-isocitrate [RHEA:10336]
  (2S,3R)-3-hydroxybutane-1,2,3-tricarboxylate = 2-methyl-cis-aconitate + H2O [RHEA:17941]

Sub-pathway: succinate from succinyl-CoA (ligase route)
Step 1 of 1: succinate--CoA ligase (ADP-forming) (EC 6.2.1.5); succinate--CoA ligase (GDP-forming) (EC 6.2.1.4). Genes: sucD (CIK83_04190, A0A368LLW2), sucC (CIK83_04185, A0A368LM30)
  succinate + ATP + CoA = succinyl-CoA + ADP + phosphate [RHEA:17661]
  GTP + succinate + CoA = succinyl-CoA + GDP + phosphate [RHEA:22120]

Sub-pathway: fumarate from succinate (eukaryal route)
Step 1 of 1: succinate dehydrogenase (EC 1.3.5.1). Genes: CIK83_04165 (A0A368LLZ2)
  a quinone + succinate = fumarate + a quinol [RHEA:40523]

Sub-pathway: (S)-malate from fumarate
Step 1 of 1: fumarate hydratase (EC 4.2.1.2). Genes: fumC (CIK83_12845, A0A368LHY1)
  (S)-malate = fumarate + H2O [RHEA:12460]

Not placed at a step:
Other members. Genes: sdhD (CIK83_04160, A0A368LM52)

Pathway: tricarboxylic acid cycle (carbohydrate metabolism) in Vibrio casei.
